Lelliottia_amnigena_S3_bc3_testmultiplegenomes (TheMEMOLab/SalmonMicrobialGenomeAtlas_SMGA): Lysine metabolism
Organism: Lelliottia amnigena
11 reactions and 12 genes.

1. dihydrodipicolinate synthase (DHDPS)
   L-Aspartate 4-semialdehyde + Pyruvate => 2,3-Dihydrodipicolinate + 2 H2O + H+  (cytosol)
   Genes: Lelliottia_amnigena_S3_bc3__testmultiplegenomes.RAST.CDS.1167

2. dihydrodipicolinate reductase (NADPH) (DHDPRy), EC 1.3.1.26
   2,3-Dihydrodipicolinate + H+ + NADPH => NADP+ + 2,3,4,5-Tetrahydrodipicolinate  (cytosol)
   Genes: Lelliottia_amnigena_S3_bc3__testmultiplegenomes.RAST.CDS.3197

3. 2,3,4,5-Tetrahydrodipicolinate:NAD+ oxidoreductase (THDPOR)
   NAD+ + 2,3,4,5-Tetrahydrodipicolinate <=> 2,3-Dihydrodipicolinate + H+ + NADH  (cytosol)
   Genes: Lelliottia_amnigena_S3_bc3__testmultiplegenomes.RAST.CDS.3197

4. tetrahydrodipicolinate succinylase (THDPS), EC 2.3.1.117
   H2O + Succinyl-CoA + 2,3,4,5-Tetrahydrodipicolinate => CoA + N-Succinyl-2-L-amino-6-oxoheptanedioate  (cytosol)
   Genes: Lelliottia_amnigena_S3_bc3__testmultiplegenomes.RAST.CDS.3326 or Lelliottia_amnigena_S3_bc3__testmultiplegenomes.RAST.CDS.3327

5. succinyldiaminopimelate transaminase (SDPTA), EC 2.6.1.17
   2-Oxoglutarate + N-Succinyl-LL-2,6-diaminoheptanedioate <=> L-glutamate + N-Succinyl-2-L-amino-6-oxoheptanedioate  (cytosol)
   Genes: Lelliottia_amnigena_S3_bc3__testmultiplegenomes.RAST.CDS.2105 or Lelliottia_amnigena_S3_bc3__testmultiplegenomes.RAST.CDS.2106

6. L-2-Amino-6-oxopimelate conversion to 2,3,4,5-Tetrahydrodipicolinate (spontaneous) (L2A6ODs)
   L-2-Amino-6-oxopimelate => H2O + H+ + 2,3,4,5-Tetrahydrodipicolinate  (cytosol)

7. succinyl-diaminopimelate desuccinylase (SDPDS), EC 3.5.1.18
   H2O + N-Succinyl-LL-2,6-diaminoheptanedioate => LL-2,6-Diaminoheptanedioate + Succinate  (cytosol)
   Genes: Lelliottia_amnigena_S3_bc3__testmultiplegenomes.RAST.CDS.1159

8. diaminopimelate epimerase (DAPE), EC 5.1.1.7
   LL-2,6-Diaminoheptanedioate <=> meso-2,6-Diaminoheptanedioate  (cytosol)
   Genes: Lelliottia_amnigena_S3_bc3__testmultiplegenomes.RAST.CDS.2331

9. diaminopimelate decarboxylase (DAPDC), EC 4.1.1.20
   meso-2,6-Diaminoheptanedioate + H+ => CO2 + L-lysine  (cytosol)
   Genes: Lelliottia_amnigena_S3_bc3__testmultiplegenomes.RAST.CDS.1564

10. Lysine 2,3-aminomutase (EC 5.4.3.2) (LYSAM)
   L-lysine <=> (3S)-3,6-Diaminohexanoate  (cytosol)
   Genes: Lelliottia_amnigena_S3_bc3__testmultiplegenomes.RAST.CDS.2910

11. lysine decarboxylase (LYSDC), EC 4.1.1.18
   H+ + L-lysine => 1,5-Diaminopentane + CO2  (cytosol)
   Genes: Lelliottia_amnigena_S3_bc3__testmultiplegenomes.RAST.CDS.3354 or Lelliottia_amnigena_S3_bc3__testmultiplegenomes.RAST.CDS.3353

Genes: Lelliottia_amnigena_S3_bc3__testmultiplegenomes.RAST.CDS.1564, Lelliottia_amnigena_S3_bc3__testmultiplegenomes.RAST.CDS.2331, Lelliottia_amnigena_S3_bc3__testmultiplegenomes.RAST.CDS.3197, Lelliottia_amnigena_S3_bc3__testmultiplegenomes.RAST.CDS.1167, Lelliottia_amnigena_S3_bc3__testmultiplegenomes.RAST.CDS.2910, Lelliottia_amnigena_S3_bc3__testmultiplegenomes.RAST.CDS.3354, Lelliottia_amnigena_S3_bc3__testmultiplegenomes.RAST.CDS.3353, Lelliottia_amnigena_S3_bc3__testmultiplegenomes.RAST.CDS.1159, Lelliottia_amnigena_S3_bc3__testmultiplegenomes.RAST.CDS.2105, Lelliottia_amnigena_S3_bc3__testmultiplegenomes.RAST.CDS.2106, Lelliottia_amnigena_S3_bc3__testmultiplegenomes.RAST.CDS.3326, Lelliottia_amnigena_S3_bc3__testmultiplegenomes.RAST.CDS.3327